Organism: Chromohalobacter israelensis DSM 3043. Proteins placed by automatic annotation (unreviewed entries).

Sub-pathway: FAD from FMN
Step 1 of 1: FAD synthase (EC 2.7.7.2); riboflavin kinase (EC 2.7.1.26). Genes: Csal_0480 (Q1R0B6)
  FMN + ATP + H(+) = FAD + diphosphate [RHEA:17237]
  riboflavin + ATP = FMN + ADP + H(+) [RHEA:14357]

Pathway: FAD biosynthesis (cofactor biosynthesis) in Chromohalobacter israelensis DSM 3043.
